Quorum sensing - Neisseria sp. KEM232
KEGG pathway nek02024
Organism: Neisseria sp. KEM232 (Prokaryotes > Bacteria > Betaproteobacteria > Neisseria)
Projected from a reference pathway through KEGG orthologs, so not all of it need apply to this organism.
Class: Cellular Processes > Cellular community - prokaryotes

[Interactions and regulation (reference wiring, genes placed by orthology)]
CGZ77_00465 [qseC] activates CGZ77_00470 [qseB] by phosphorylation.
CGZ77_11760 [luxS] is linked to R-THMF (relation type not given).

[Genes]
CGZ77_11760: S-ribosylhomocysteine lyase [K07173; EC 4.4.1.21]
CGZ77_10240: RNA-binding protein Hfq [K03666]
CGZ77_11035: anthranilate synthase component I [K01657; EC 4.1.3.27]
CGZ77_10660: anthranilate/aminodeoxychorismate synthase component II [K01658; EC 4.1.3.27]
CGZ77_05300: 3-deoxy-7-phosphoheptulonate synthase [K01626; EC 2.5.1.54]
CGZ77_00465: two-component sensor histidine kinase [K07645; EC 2.7.13.3]
CGZ77_00470: two-component system response regulator QseB [K07666]
CGZ77_11495: long-chain-fatty-acid--CoA ligase [K01897; EC 6.2.1.3]
CGZ77_11550: transcriptional repressor [K09823]
ribA (CGZ77_08200): GTP cyclohydrolase II [K01497; EC 3.5.4.25]
ribD (CGZ77_05365): bifunctional diaminohydroxyphosphoribosylaminopyrimidine deaminase/5-amino-6-(5-phosphoribosylamino)uracil reductase [K11752; EC 3.5.4.26, 1.1.1.193]
CGZ77_01430: multidrug transporter [K18139]
CGZ77_02705: peptide ABC transporter substrate-binding protein [K15580]
oppB (CGZ77_02695): oligopeptide transporter permease [K15581]
CGZ77_02690: peptide ABC transporter permease [K15582]
CGZ77_02685: microcin ABC transporter ATP-binding protein [K10823, K15583]
CGZ77_02035: membrane protein insertase YidC [K03217]
secE (CGZ77_05195): preprotein translocase subunit SecE [K03073]
secG (CGZ77_02825): preprotein translocase subunit SecG [K03075]
CGZ77_09395: preprotein translocase subunit SecY [K03076]
yajC (CGZ77_11020): preprotein translocase subunit YajC [K03210]
CGZ77_08930: preprotein translocase subunit SecA [K03070; EC 7.4.2.8]
CGZ77_05625: signal recognition particle-docking protein FtsY [K03110]
CGZ77_04165: protein-export chaperone SecB [K03071]
CGZ77_01800: signal recognition particle protein [K03106; EC 3.6.5.4]
